Protoheme biosynthesis in Rhodovulum bhavnagarense

Class: Porphyrin-containing compound metabolism. Proteins placed by automatic annotation (unreviewed entries).

Sub-pathway: protoheme from protoporphyrin-IX
Step 1 of 1: protoporphyrin ferrochelatase (EC 4.98.1.1); coproporphyrin ferrochelatase (EC 4.99.1.9). Genes: hemH (EV663_10649, A0A4R2RCI6)
  heme b + 2 H(+) = protoporphyrin IX + Fe(2+) [RHEA:22584]
  Fe-coproporphyrin III + 2 H(+) = coproporphyrin III + Fe(2+) [RHEA:49572]
